Organism: Bradyrhizobium archetypum. Proteins placed by automatic annotation (unreviewed entries).

Sub-pathway: GMP from XMP (L-Gln route)
Step 1 of 1: GMP synthase (glutamine-hydrolyzing) (EC 6.3.5.2). Genes: guaA (HCN50_19185, A0A7Y4M2Z7)
  XMP + L-glutamine + ATP + H2O = GMP + L-glutamate + AMP + diphosphate + 2 H(+) [RHEA:11680]

Pathway: GMP biosynthesis (purine metabolism) in Bradyrhizobium archetypum.
